Riboflavin biosynthesis in Pseudomonas frederiksbergensis

Class: Cofactor biosynthesis. Proteins placed by automatic annotation (unreviewed entries).

Sub-pathway: 2-hydroxy-3-oxobutyl phosphate from D-ribulose 5-phosphate
Step 1 of 1: 3,4-dihydroxy-2-butanone-4-phosphate synthase (EC 4.1.99.12). Genes: ribB (BLL42_10450, A0A1J0EJS5), ribB (BK666_21385, A0A423K093), ribB (BK666_12340, A0A423K5U2)
  D-ribulose 5-phosphate = (2S)-2-hydroxy-3-oxobutyl phosphate + formate + H(+) [RHEA:18457]

Sub-pathway: 5-amino-6-(D-ribitylamino)uracil from GTP
Step 1 of 4: GTP cyclohydrolase II (EC 3.5.4.25). Genes: ribA (BLL42_10420, A0A1J0EJ43), ribA (BK666_12310, A0A423K5W4)
  GTP + 4 H2O = 2,5-diamino-6-hydroxy-4-(5-phosphoribosylamino)-pyrimidine + formate + 2 phosphate + 3 H(+) [RHEA:23704]
Step 2 of 4: diaminohydroxyphosphoribosylaminopyrimidine deaminase (EC 3.5.4.26); 5-amino-6-(5-phosphoribosylamino)uracil reductase (EC 1.1.1.193). Genes: BLL42_10460 (A0A1J0EJ51), BK666_12350 (A0A423K5Q6)
  2,5-diamino-6-hydroxy-4-(5-phosphoribosylamino)-pyrimidine + H2O + H(+) = 5-amino-6-(5-phospho-D-ribosylamino)uracil + NH4(+) [RHEA:21868]
  5-amino-6-(5-phospho-D-ribitylamino)uracil + NADP(+) = 5-amino-6-(5-phospho-D-ribosylamino)uracil + NADPH + H(+) [RHEA:17845]

Sub-pathway: riboflavin from 2-hydroxy-3-oxobutyl phosphate and 5-amino-6-(D-ribitylamino)uracil
Step 1 of 2: 6,7-dimethyl-8-ribityllumazine synthase (EC 2.5.1.78). Genes: ribH (BK661_16975, A0A1J0EJI1), ribH (BLL42_20475, A0A1J0EPJ2), ribH (BK666_25250, A0A423JU58), ribH (BK666_12335, A0A423K5S5)
  (2S)-2-hydroxy-3-oxobutyl phosphate + 5-amino-6-(D-ribitylamino)uracil = 6,7-dimethyl-8-(1-D-ribityl)lumazine + phosphate + 2 H2O + H(+) [RHEA:26152]
